Naphthalene degradation - Shewanella glacialimarina
KEGG pathway sgla00626
Organism: Shewanella glacialimarina (Prokaryotes > Bacteria > other Gammaproteobacteria > Shewanella)
The steps and any description are KEGG's general ones. This genome's genes are matched to them by orthology.
Only part of this genome's gene assignments is listed here.
Class: Metabolism > Xenobiotics biodegradation and metabolism

## Reactions
1-Hydroxymethylnaphthalene => 1-Naphthaldehyde. 1-Hydroxymethylnaphthalene + NAD+ <=> 1-Naphthaldehyde + NADH + H+ (R06917, EC 1.1.1.1). Catalysed by S-(hydroxymethyl)glutathione dehydrogenase / alcohol dehydrogenase: FJ709_19495; acetaldehyde dehydrogenase / alcohol dehydrogenase: adhE (FJ709_07425); alcohol dehydrogenase: yiaY (FJ709_12825).
(2-Naphthyl)methanol => 2-Naphthaldehyde. (2-Naphthyl)methanol + NAD+ <=> 2-Naphthaldehyde + NADH + H+ (R06927, EC 1.1.1.1). Catalysed by S-(hydroxymethyl)glutathione dehydrogenase / alcohol dehydrogenase: FJ709_19495; acetaldehyde dehydrogenase / alcohol dehydrogenase: adhE; alcohol dehydrogenase: yiaY.
